Organism: Sulfitobacter sabulilitoris. Proteins placed by automatic annotation (unreviewed entries).

Sub-pathway: GMP from guanine
Step 1 of 1: hypoxanthine phosphoribosyltransferase (EC 2.4.2.8); xanthine phosphoribosyltransferase (EC 2.4.2.22). Genes: gpt (FDT80_04600, A0A5S3PKE9)
  GMP + diphosphate = guanine + 5-phospho-alpha-D-ribose 1-diphosphate [RHEA:25424]
  IMP + diphosphate = hypoxanthine + 5-phospho-alpha-D-ribose 1-diphosphate [RHEA:17973]
  XMP + diphosphate = xanthine + 5-phospho-alpha-D-ribose 1-diphosphate [RHEA:10800]

Pathway: GMP biosynthesis via salvage pathway (purine metabolism) in Sulfitobacter sabulilitoris.
